L-leucine degradation in Geococcyx californianus

Class: Amino-acid degradation. Proteins placed by automatic annotation (unreviewed entries).

Sub-pathway: (S)-3-hydroxy-3-methylglutaryl-CoA from 3-isovaleryl-CoA
Step 1 of 3: isovaleryl-CoA dehydrogenase (EC 1.3.8.4); short-chain acyl-CoA dehydrogenase (EC 1.3.8.1). Genes: Ivd (GEOCAL_R06436, A0A7K4JIS2)
  3-methylbutanoyl-CoA + oxidized [electron-transfer flavoprotein] + H(+) = 3-methylbut-2-enoyl-CoA + reduced [electron-transfer flavoprotein] [RHEA:12276]
  hexanoyl-CoA + oxidized [electron-transfer flavoprotein] + H(+) = (2E)-hexenoyl-CoA + reduced [electron-transfer flavoprotein] [RHEA:43464]
  butanoyl-CoA + oxidized [electron-transfer flavoprotein] + H(+) = (2E)-butenoyl-CoA + reduced [electron-transfer flavoprotein] [RHEA:24004]
  pentanoyl-CoA + oxidized [electron-transfer flavoprotein] + H(+) = (2E)-pentenoyl-CoA + reduced [electron-transfer flavoprotein] [RHEA:43456]
Step 2 of 3: methylcrotonoyl-CoA carboxylase (EC 6.4.1.4). Genes: Mccb (GEOCAL_R07768, A0A7K4ITS3), Mccc2 (GEOCAL_R04568, A0A7K4JCA3)
  3-methylbut-2-enoyl-CoA + hydrogencarbonate + ATP = 3-methyl-(2E)-glutaconyl-CoA + ADP + phosphate + H(+) [RHEA:13589]
